# Lipid metabolism > lipid degradation > fatty acid degradation > glyoxylate cycle > malate synthase

Organism: Brachypodium distachyon
Source: MapMan bin assignment (PLAZA 5.0)

Genes assigned to this bin (1):
- LOC100830169 (malate synthase, glyoxysomal)

Identifier: 5.7.3.6.4
Parent bin: Lipid metabolism > lipid degradation > fatty acid degradation > glyoxylate cycle
